A KEGG organism pathway
Organism: Paramormyrops kingsleyae (Eukaryotes > Animals > Fishes > other Teleostei)
Projected from a reference pathway through KEGG orthologs, so not all of it need apply to this organism.

Reaction sequence 1
(1) Lactosylceramide => GM3. CMP-N-acetylneuraminate + Lactosylceramide <=> CMP + GM3 (R05937, EC 2.4.3.9). Catalysed by lactosylceramide alpha-2,3-sialyltransferase (sialyltransferase 9): st3gal5 (111837711).
(2) GM3 => GD3. CMP-N-acetylneuraminate + GM3 <=> CMP + GD3 (R05940, EC 2.4.3.8). Catalysed by alpha-N-acetylneuraminate alpha-2,8-sialyltransferase (sialyltransferase 8A): 111846118, 111846528.
(3) GD3 => GT3. CMP-N-acetylneuraminate + GD3 <=> CMP + GT3 (R05947, EC 2.4.3.8). Catalysed by alpha-N-acetyl-neuraminate alpha-2,8-sialyltransferase (sialyltransferase 8E): st8sia5 (111849925); alpha-N-acetylneuraminate alpha-2,8-sialyltransferase (sialyltransferase 8A): 111846118, 111846528.

Further reactions
* Lactosylceramide => GA2. UDP-N-acetyl-D-galactosamine + Lactosylceramide <=> UDP + GA2 (R05938, EC 2.4.1.92). Catalysed by (N-Acetylneuraminyl)-galactosylglucosylceramide N-acetylgalactosaminyltransferase: 111851086, b4galnt1b (111854415), 111860628.
* GA2 => Asialo-GM1. UDP-D-galactose + GA2 <=> UDP + Asialo-GM1 (R05956, EC 2.4.1.62). Catalysed by ganglioside galactosyltransferase: b3galt4 (111847794).
* Asialo-GM1 => GM1b. CMP-N-acetylneuraminate + Asialo-GM1 <=> CMP + GM1b (R05957, EC 2.4.3.2). Catalysed by beta-galactoside alpha-2,3-sialyltransferase (sialyltransferase 4A): st3gal1 (111843952); beta-galactoside alpha-2,3-sialyltransferase (sialyltransferase 4B): 111848054, st3gal2 (111851910).
* GM1b => GD1c. CMP-N-acetylneuraminate + GM1b <=> CMP + GD1c (R05958). Catalysed by alpha-N-acetyl-neuraminate alpha-2,8-sialyltransferase (sialyltransferase 8E): st8sia5.
* GM1b => GD1a. CMP-N-acetylneuraminate + GM1b <=> CMP + GD1a (R05959, EC 2.4.3.7). Catalysed by N-acetylgalactosaminide alpha-2,6-sialyltransferase (sialyltransferase 7C): st6galnac3 (111846074); N-acetylgalactosaminide alpha-2,6-sialyltransferase (sialyltransferase 7D): st6galnac4 (111841806); N-acetylgalactosaminide alpha-2,6-sialyltransferase (sialyltransferase 7E): st6galnac5a (111846044); N-acetylgalactosaminide alpha-2,6-sialyltransferase (sialyltransferase 7F): st6galnac6 (111841804).
* GM3 => GM2. UDP-N-acetyl-D-galactosamine + GM3 <=> UDP + GM2 (R05939, EC 2.4.1.92). Catalysed by (N-Acetylneuraminyl)-galactosylglucosylceramide N-acetylgalactosaminyltransferase: 111851086, b4galnt1b, 111860628.
* GM2 => GM1. UDP-D-galactose + GM2 <=> UDP + GM1 (R05941, EC 2.4.1.62). Catalysed by ganglioside galactosyltransferase: b3galt4.
* GM1 => GD1a. CMP-N-acetylneuraminate + GM1 <=> CMP + GD1a (R05942, EC 2.4.3.2). Catalysed by beta-galactoside alpha-2,3-sialyltransferase (sialyltransferase 4A): st3gal1; beta-galactoside alpha-2,3-sialyltransferase (sialyltransferase 4B): 111848054, st3gal2.
* GD1a => GT1a. CMP-N-acetylneuraminate + GD1a <=> CMP + GT1a (R05943, EC 2.4.3.-). Catalysed by alpha-N-acetyl-neuraminate alpha-2,8-sialyltransferase (sialyltransferase 8E): st8sia5.
* GD1a => GT1aalpha. CMP-N-acetylneuraminate + GD1a <=> CMP + GT1aalpha (R05945). Catalysed by N-acetylgalactosaminide alpha-2,6-sialyltransferase (sialyltransferase 7F): st6galnac6.
* GM1 => GM2. GM1 + H2O <=> GM2 + D-Galactose (R06010, EC 3.2.1.23). Catalysed by beta-galactosidase: glb1 (111840930).
* GM2 => GM3. GM2 + H2O <=> GM3 + N-Acetyl-D-galactosamine (R06004, EC 3.2.1.52). Catalysed by hexosaminidase: hexb (111849898).
* GD3 => GD2. UDP-N-acetyl-D-galactosamine + GD3 <=> UDP + GD2 (R05946, EC 2.4.1.92). Catalysed by (N-Acetylneuraminyl)-galactosylglucosylceramide N-acetylgalactosaminyltransferase: 111851086, b4galnt1b, 111860628.
* GD2 => GD1b. UDP-D-galactose + GD2 <=> UDP + GD1b (R05948, EC 2.4.1.62). Catalysed by ganglioside galactosyltransferase: b3galt4.
* GD1b => GT1b. CMP-N-acetylneuraminate + GD1b <=> CMP + GT1b (R05949, EC 2.4.3.2). Catalysed by beta-galactoside alpha-2,3-sialyltransferase (sialyltransferase 4A): st3gal1; beta-galactoside alpha-2,3-sialyltransferase (sialyltransferase 4B): 111848054, st3gal2.
* GT1b => GQ1b. CMP-N-acetylneuraminate + GT1b <=> CMP + GQ1b (R05950, EC 2.4.99.-). Catalysed by alpha-N-acetyl-neuraminate alpha-2,8-sialyltransferase (sialyltransferase 8E): st8sia5.
* GT1b => GQ1balpha. CMP-N-acetylneuraminate + GT1b <=> CMP + GQ1balpha (R05951). Catalysed by N-acetylgalactosaminide alpha-2,6-sialyltransferase (sialyltransferase 7F): st6galnac6.
* GT3 => GT2. UDP-N-acetyl-D-galactosamine + GT3 <=> UDP + GT2 (R05952, EC 2.4.1.92). Catalysed by (N-Acetylneuraminyl)-galactosylglucosylceramide N-acetylgalactosaminyltransferase: 111851086, b4galnt1b, 111860628.
* GT2 => GT1c. UDP-D-galactose + GT2 <=> UDP + GT1c (R05953, EC 2.4.1.62). Catalysed by ganglioside galactosyltransferase: b3galt4.

Other genes on the map
* slc33a1 (111833820): acetyl-coenzyme A transporter 1 [K03372; EC 2.3.1.-]

Name of this pathway: Glycosphingolipid biosynthesis - ganglio series - Paramormyrops kingsleyae
KEGG pathway pki00604
Class: Metabolism > Glycan biosynthesis and metabolism

Modules complete in this genome
* Glycosphingolipid biosynthesis, ganglio series, LacCer => GT3 (M00069)
